Pathway: C5-Branched dibasic acid metabolism - Cloacibacterium normanense
KEGG pathway cnr00660
Organism: Cloacibacterium normanense (Prokaryotes > Bacteria > Bacteroidota > Cloacibacterium)
Projected from a reference pathway through KEGG orthologs, so not all of it need apply to this organism.
Only part of this genome's gene assignments is listed here.
Class: Metabolism > Carbohydrate metabolism

## Isoleucine biosynthesis, pyruvate => 2-oxobutanoate (module M00535, partly present)
1) Pyruvate => (R)-2-Methylmalate. Reaction R07399.
2) (R)-2-Methylmalate <=> 2-Methylmaleate. (R)-2-Methylmalate <=> 2-Methylmaleate + H2O (R03896, EC 4.2.1.35). Catalysed by 3-isopropylmalate/(R)-2-methylmalate dehydratase large subunit: leuC (EB819_05690); 3-isopropylmalate/(R)-2-methylmalate dehydratase small subunit: leuD (EB819_05685).
3) 2-Methylmaleate <=> D-erythro-3-Methylmalate. 2-Methylmaleate + H2O <=> D-erythro-3-Methylmalate (R03898, EC 4.2.1.35). Catalysed by 3-isopropylmalate/(R)-2-methylmalate dehydratase large subunit: leuC; 3-isopropylmalate/(R)-2-methylmalate dehydratase small subunit: leuD.
4) D-erythro-3-Methylmalate <=> 2-Oxobutanoate. 2-Oxobutanoate + CO2 + NADH + H+ <=> D-erythro-3-Methylmalate + NAD+ (R00994, EC 1.1.1.85). Catalysed by 3-isopropylmalate dehydrogenase: leuB (EB819_05680).

## Further reactions
Pyruvate => (S)-2-Acetolactate. (S)-2-Acetolactate + CO2 <=> 2 Pyruvate (R00226, EC 2.2.1.6). Catalysed by acetolactate synthase I/II/III large subunit: ilvB (EB819_04070); acetolactate synthase I/III small subunit: ilvN (EB819_04075).
Itaconate <=> Itaconyl-CoA. ATP + Itaconate + CoA <=> ADP + Orthophosphate + Itaconyl-CoA (R02404, EC 6.2.1.5). Catalysed by succinyl-CoA synthetase alpha subunit: sucD (EB819_06945); succinyl-CoA synthetase beta subunit: EB819_00610.
